Terpenoid backbone biosynthesis in Enterococcus avium ATCC 14025
Subsystem of AGORA2 Enterococcus avium ATCC 14025, a genome-scale metabolic model of Enterococcus avium ATCC 14025, version 2.01. It holds 5 reactions and 5 genes.

- 2-trans,6-trans,10-trans-geranylgeranyl diphosphate(3-) + Isopentenyl diphosphate -> all-trans-Pentaprenyl diphosphate + Diphosphate in the cytosol. geranylgeranyltranstransferase (EC 2.5.1.81), encoded by (g.29873.CDS.3364 or g.29873.CDS.1602) or g.29873.CDS.1206.
- Isopentenyl diphosphate + all-trans-Pentaprenyl diphosphate -> all-trans-Hexaprenyl diphosphate + Diphosphate in the cytosol. trans-pentaprenyltranstransferase (EC 2.5.1.90), encoded by (g.29873.CDS.3364 or g.29873.CDS.1602) or g.29873.CDS.1206.
- all-trans-Hexaprenyl diphosphate + Isopentenyl diphosphate -> all-trans-Heptaprenyl diphosphate + Diphosphate in the cytosol. trans-hexaprenyltranstransferase (EC 2.5.1.30), encoded by (g.29873.CDS.3364 or g.29873.CDS.1602) and g.29873.CDS.1206.
- 2-C-methyl-D-erythritol 4-phosphate + CTP + H+ -> 4-(cytidine 5-diphospho)-2-C-methyl-D-erythritol + Diphosphate in the cytosol. 2-C-methyl-D-erythritol 4-phosphate cytidylyltransferase (EC 2.7.7.60), encoded by g.29873.CDS.2217.
- 4-(cytidine 5-diphospho)-2-C-methyl-D-erythritol + ATP -> 2-phospho-4-(cytidine 5-diphospho)-2-C-methyl-D-erythritol + ADP + H+ in the cytosol. 4-(cytidine 5-diphospho)-2-C-methyl-D-erythritol kinase (EC 2.7.1.148), encoded by g.29873.CDS.782.